# Puccinia coronata avenae 12NC29 (PuccoNC29_1)

Carbohydrate-active enzymes of this genome, by CAZy family (JGI protein ids).
Taxonomy ID: 27344
Lineage: cellular organisms; Eukaryota; Opisthokonta; Fungi; Dikarya; Basidiomycota; Pucciniomycotina; Pucciniomycetes; Pucciniales; Pucciniaceae; Puccinia
PMID: 28846186
Glycoside Hydrolases (GH) in 272 proteins; GlycosylTransferases (GT) in 141 proteins; Polysaccharide Lyases (PL) in 12 proteins; Carbohydrate Esterases (CE) in 59 proteins; Auxiliary Activitys (AA) in 55 proteins; Carbohydrate-Binding Modules (CBM) in 32 proteins

GH2
  26138
  8973
  26143
  22114
  22074
  8979
  9443
  15387
  23973
  21953
GH3
  21599
  12393
  25173
  22707
GH5
  4306
  26468
  5782
  11557
  20095
  20177
  26897
  21781
  10493
  23172
  21929
  4702
  7009
  23496
  615
  14065
  13425
  4865
  15461
  614
  27608
  6322
  2650
  23313
  4304
  12519
  7940
  24537
  15346
  17699
  21108
  19549
  16224
  24796
  18993
  26937
  6343
  617
  7973
  24417
  26175
GH7
  25895
  2459
  26605
  10561
  25725
  17504
  10558
GH10
  19186
  20034
  3545
  23252
  25069
GH12
  3997
  4001
  2861
  2865
GH13
  7440
  4811
  20743
  15251
GH13+GH133
  27134
GH13+GT5
  11523
  11329
  24924
  27900
GH15
  20204
  26543
  18630
  12825
  25254
GH16
  24967
  49
  2247
  29
  21411
  26668
  5749
  10470
  5858
  23292
  20073
  19321
  21977
  18324
  21470
  23290
  26636
  20071
  5857
GH17
  16932
  10729
  11897
  5014
GH18
  13677
  9412
  15432
  1042
  13695
  8111
  18634
  6894
  26801
  22547
  20208
  21452
  25136
  6892
  6901
  18275
  27174
  16586
  6900
  15419
  15428
  6899
  15430
  21005
  19920
  4556
  89
  15427
  20986
  15422
  16876
GH20
  27290
  7792
  7980
  19777
  7509
GH23
  20523
  27672
GH26
  19919
  22148
  1259
  8371
  20985
  13273
  19316
  5974
  23570
  24952
  8279
  25138
  2586
  4362
  16878
  11550
  13978
  6618
  5850
GH27
  1036
  1037
  2719
  23513
  5778
  18702
  26464
  18701
  26165
  11560
GH27+CBM35
  23923
  7399
GH28
  8433
GH31
  10541
  13353
  15549
GH32
  26880
  16060
  23384
GH35
  25
  26631
GH37
  11652
  22213
  18721
  11432
GH38
  13201
  3745
  3747
  13199
GH43+CBM32
  23451
  19112
  5839
  19300
GH45
  22902
  10258
GH47
  16231
  26531
  17696
  15902
  21921
  6963
  26532
  3597
  25113
  26439
  10874
  12794
  9624
  17697
  17929
  12174
  882
  12815
  6340
  22409
GH63
  643
  19162
  644
GH65+CBM32
  14511
GH65+CBMnc
  16182
GH71
  17053
  20373
  17065
  3801
  1739
  3082
GH72+CBM43
  13405
  6349
GH76
  11450
  25222
  25116
  17399
  13073
  25223
  11826
  3600
GH79
  18092
  14192
GH81
  5518
  221
GH85
  8558
  19999
GH152
  23190
  28249
  14721
  27636
  2241
  28246
  14719
  15378
  9078
  28248
  22065
  14722
  18465
  18467
GHnc
  12277
  7608
  12303
  18709
  1374
  7606
  22842
  25333
GT1
  10769
  23978
  9414
  13477
  5120
  22119
  4911
  1242
  2416
  23573
  11511
  4558
  6621
  23152
GT2
  16615
  20486
  9392
  20325
  10900
  3301
  22553
  18486
  19090
  19395
  23210
  27417
  18147
  27499
  2929
  23522
  25858
  24145
  11684
  25021
  14886
  19465
  7711
  1416
GT3
  17643
GT4
  26896
  14871
  21928
  16253
  25581
  15226
GT8
  22530
  25737
GT10
  24642
  6474
  19614
  26992
  15747
  24599
GT20
  19646
  5469
  8048
  3056
GT21
  6277
  8850
GT22
  21662
  13334
  9779
  10525
  4670
  18515
  22777
GT24
  19809
  7539
GT31
  15956
  5475
  5588
  1977
  8455
  9874
  3020
  25830
GT32
  17320
  15687
GT33
  1825
  14637
GT39
  10299
  12488
  24389
  16744
  14348
GT41
  2358
  3714
GT43
  18391
  22540
  22541
  20415
  25747
  25749
GT48
  7072
  21719
GT49
  5725
  9028
GT50
  18710
GT57
  23811
  20178
  4701
  2384
  6135
GT58
  19052
  17139
GT59
  27140
  13830
GT66
  21438
  77
GT69
  10927
  25342
  7617
  20579
  27017
GT71
  6088
  21529
GT76
  25632
  23139
GT90
  17590
  27610
  19947
  16156
  23768
  6719
  1434
  19967
  23994
  25721
  3044
  2455
  21028
GT139
  85
  21448
GTnc
  21516
  1391
  23383
  16059
PL1
  4669
  8484
  15895
  8489
  12786
  24664
  15894
  12785
PL14
  20798
  19902
PL35
  25305
  14104
CE4
  25439
  16410
  16404
  20624
  24989
  5344
  7618
  11349
  18813
  22475
  21576
  3296
  14486
  25343
  3831
  14233
  282
  14818
  25438
  20578
  27917
  15781
  26831
  27878
CE5
  24249
  17242
  1496
  12406
  27975
  24244
  2955
  20768
  24243
  17235
  24908
  1209
  22445
  20772
  14976
  17234
CE8
  8673
  1745
  6518
  7325
  24710
  1925
  27395
CEnc
  8725
  21148
  21713
  15640
  5539
  17232
  5546
  22097
  17640
  26347
  24241
  5687
AA1
  25685
  18377
  10767
  25976
  13475
  20412
  15363
  2860
  2895
  19983
  3996
  9101
  19287
  5828
  4024
  24898
  19351
  18385
  8999
  24019
AA2
  5590
  19362
  1979
  25696
  13109
AA3
  20082
  20219
  18643
  2821
  13411
  12632
  26765
  23301
  25419
  13400
  13396
AA5
  27007
  9506
  11788
  11666
  23218
  2093
  19009
  18266
AA7
  24676
  8667
  17819
  28176
  18536
AA9
  16272
  8159
  21594
  22702
AA16
  25837
  16837
CBM12
  13606
  2765
CBM13
  18295
  6879
CBM21
  26931
CBM48
  25440
  261
  16411
  2190
CBM48+GH13
  16278
  8166
CBM50
  8664
CBM63
  20995
  19928
  8887
  8888
  16940
  5020
  11696
  14959
  11762
  11695